Pathway: Selenocompound metabolism - Anabaenopsis elenkinii
KEGG pathway aee00450
Organism: Anabaenopsis elenkinii (Prokaryotes > Bacteria > Cyanobacteriota > Anabaenopsis)
Genes are placed on KEGG's reference pathway by orthology. The organism may not use every step.
Class: Metabolism > Metabolism of other amino acids

[Reactions]
L-Selenocysteine => L-Alanine + Hydrogen selenide. L-Selenocysteine + Reduced acceptor <=> Hydrogen selenide + L-Alanine + Acceptor (R03599, EC 4.4.1.16). Catalysed by cysteine desulfurase / selenocysteine lyase: sufS (IM676_17560).
Selenate => Adenylyl selenate. ATP + Selenate <=> Diphosphate + Adenylyl selenate (R04929, EC 2.7.7.4). Catalysed by sulfate adenylyltransferase: sat (IM676_10220).
Selenohomocysteine => L-Selenomethionine. Selenohomocysteine + 5-Methyltetrahydropteroyltri-L-glutamate <=> L-Selenomethionine + Tetrahydropteroyltri-L-glutamate (R09365, EC 2.1.1.13). Catalysed by 5-methyltetrahydrofolate--homocysteine methyltransferase: metH (IM676_03355).
L-Selenomethionine => Selenomethionyl-tRNA(Met). ATP + L-Selenomethionine + tRNA(Met) <=> AMP + Diphosphate + Selenomethionyl-tRNA(Met) (R04773, EC 6.1.1.10). Catalysed by methionyl-tRNA synthetase: IM676_11790.
Selenite => Hydrogen selenide. Hydrogen selenide + 3 NADP+ + 3 H2O <=> Selenite + 3 NADPH + 5 H+ (R03596, EC 1.8.1.9). Catalysed by thioredoxin reductase (NADPH): trxB (IM676_00920).
Methylselenic acid => Methaneselenol. 2 NADPH + 2 H+ + Methylselenic acid <=> 2 NADP+ + 2 H2O + Methaneselenol (R09372, EC 1.8.1.9). Catalysed by thioredoxin reductase (NADPH): trxB.
